Pathway: O-Antigen nucleotide sugar biosynthesis - Bibersteinia trehalosi USDA-ARS-USMARC-189
KEGG pathway btrh00541
Organism: Bibersteinia trehalosi USDA-ARS-USMARC-189 (Prokaryotes > Bacteria > other Gammaproteobacteria > Bibersteinia)
Derived from the reference map by orthology, which does not show that the pathway is active here.
Class: Metabolism > Glycan biosynthesis and metabolism

ADP-LDmanHep biosynthesis, sedoheptulose-7P => ADP-LDmanHep (module M00064, complete in this genome)
1. Sedoheptulose 7-phosphate <=> D-glycero-beta-D-manno-Heptose 7-phosphate (R05645, EC 5.3.1.28). Catalysed by D-sedoheptulose 7-phosphate isomerase: F543_9400.
2. D-glycero-beta-D-manno-Heptose 7-phosphate => D-glycero-beta-D-manno-Heptose 1,7-bisphosphate. ATP + D-glycero-beta-D-manno-Heptose 7-phosphate <=> ADP + D-glycero-beta-D-manno-Heptose 1,7-bisphosphate (R05646, EC 2.7.1.167). Catalysed by D-beta-D-heptose 7-phosphate kinase / D-beta-D-heptose 1-phosphate adenosyltransferase: F543_9130.
3. D-glycero-beta-D-manno-Heptose 1,7-bisphosphate => D-glycero-beta-D-manno-Heptose 1-phosphate. D-glycero-beta-D-manno-Heptose 1,7-bisphosphate + H2O <=> D-glycero-beta-D-manno-Heptose 1-phosphate + Orthophosphate (R05647, EC 3.1.3.82). Catalysed by D-glycero-D-manno-heptose 1,7-bisphosphate phosphatase: F543_10190.
4. D-glycero-beta-D-manno-Heptose 1-phosphate => ADP-D-glycero-beta-D-manno-heptose. ATP + D-glycero-beta-D-manno-Heptose 1-phosphate <=> Diphosphate + ADP-D-glycero-beta-D-manno-heptose (R05644, EC 2.7.7.70). Catalysed by D-beta-D-heptose 7-phosphate kinase / D-beta-D-heptose 1-phosphate adenosyltransferase: F543_9130.
5. ADP-D-glycero-beta-D-manno-heptose <=> ADP-L-glycero-beta-D-manno-heptose (R05176, EC 5.1.3.20). Catalysed by ADP-L-glycero-D-manno-heptose 6-epimerase: F543_22230.

CMP-KDO biosynthesis, ribulose-5P => CMP-KDO (module M00063, complete in this genome)
1. D-Ribulose 5-phosphate <=> D-Arabinose 5-phosphate. D-Arabinose 5-phosphate <=> D-Ribulose 5-phosphate (R01530, EC 5.3.1.13). Catalysed by arabinose-5-phosphate isomerase: F543_5530.
2. D-Arabinose 5-phosphate => 3-Deoxy-D-manno-octulosonate 8-phosphate. 3-Deoxy-D-manno-octulosonate 8-phosphate + Orthophosphate <=> Phosphoenolpyruvate + D-Arabinose 5-phosphate + H2O (R03254, EC 2.5.1.55). Catalysed by 2-dehydro-3-deoxyphosphooctonate aldolase (KDO 8-P synthase): F543_6940.
3. 3-Deoxy-D-manno-octulosonate 8-phosphate => 3-Deoxy-D-manno-octulosonate. 3-Deoxy-D-manno-octulosonate 8-phosphate + H2O <=> 3-Deoxy-D-manno-octulosonate + Orthophosphate (R03350, EC 3.1.3.45). Catalysed by 3-deoxy-D-manno-octulosonate 8-phosphate phosphatase (KDO 8-P phosphatase): F543_17970.
4. 3-Deoxy-D-manno-octulosonate => CMP-3-deoxy-D-manno-octulosonate. CTP + 3-Deoxy-D-manno-octulosonate <=> Diphosphate + CMP-3-deoxy-D-manno-octulosonate (R03351, EC 2.7.7.38). Catalysed by 3-deoxy-manno-octulosonate cytidylyltransferase (CMP-KDO synthetase): F543_16910.

dTDP-L-Rha biosynthesis, Glc-1P => dTDP-L-Rha (module M00793, complete in this genome)
1. D-Glucose 1-phosphate => dTDP-glucose. dTTP + D-Glucose 1-phosphate <=> Diphosphate + dTDP-glucose (R02328, EC 2.7.7.24). Catalysed by glucose-1-phosphate thymidylyltransferase: F543_3910.
2. dTDP-glucose => dTDP-4-oxo-6-deoxy-D-glucose. dTDP-glucose <=> dTDP-4-oxo-6-deoxy-D-glucose + H2O (R06513, EC 4.2.1.46). Catalysed by dTDP-glucose 4,6-dehydratase: F543_3900.
3. dTDP-4-oxo-6-deoxy-D-glucose <=> dTDP-4-dehydro-beta-L-rhamnose (R06514, EC 5.1.3.13). Catalysed by dTDP-4-dehydrorhamnose 3,5-epimerase: F543_3930.
4. dTDP-4-dehydro-beta-L-rhamnose => dTDP-L-rhamnose. dTDP-L-rhamnose + NADP+ <=> dTDP-4-dehydro-beta-L-rhamnose + NADPH + H+ (R02777, EC 1.1.1.133). Catalysed by dTDP-4-dehydrorhamnose reductase: F543_3920.

dTDP-D-Fuc4NAc biosynthesis, Glc-1P => dTDP-D-Fuc4NAc (module M01025, complete in this genome)
1. D-Glucose 1-phosphate => dTDP-glucose. Reaction R02328 (F543_3910), as in step 1 of module M00793.
2. dTDP-glucose => dTDP-4-oxo-6-deoxy-D-glucose. Reaction R06513 (F543_3900), as in step 2 of module M00793.
3. dTDP-4-oxo-6-deoxy-D-glucose => dTDP-4-amino-4,6-dideoxy-D-galactose. dTDP-4-amino-4,6-dideoxy-D-galactose + 2-Oxoglutarate <=> dTDP-4-oxo-6-deoxy-D-glucose + L-Glutamate (R04438, EC 2.6.1.59). Catalysed by dTDP-4-amino-4,6-dideoxygalactose transaminase: F543_20320.
4. dTDP-4-amino-4,6-dideoxy-D-galactose => dTDP-4-acetamido-4,6-dideoxy-alpha-D-galactose. Acetyl-CoA + dTDP-4-amino-4,6-dideoxy-D-galactose <=> CoA + dTDP-4-acetamido-4,6-dideoxy-alpha-D-galactose (R10142, EC 2.3.1.210). Catalysed by dTDP-4-amino-4,6-dideoxy-D-galactose acyltransferase: F543_3280.

UDP-ManNAcA biosynthesis, UDP-GlcNAc => UDP-ManNAcA (module M01014, complete in this genome)
1. UDP-N-acetyl-alpha-D-glucosamine <=> UDP-N-acetyl-D-mannosamine (R00420, EC 5.1.3.14). Catalysed by UDP-N-acetylglucosamine 2-epimerase (non-hydrolysing): F543_3300.
2. UDP-N-acetyl-D-mannosamine => UDP-N-acetyl-D-mannosaminouronate. UDP-N-acetyl-D-mannosamine + 2 NAD+ + H2O <=> UDP-N-acetyl-D-mannosaminouronate + 2 NADH + 2 H+ (R03317, EC 1.1.1.336). Catalysed by UDP-N-acetyl-D-mannosaminuronic acid dehydrogenase: F543_3290.

GDP-DDmanHep biosynthesis, sedoheptulose-7P => GDP-DDmanHep (module M01028, partly present)
1. Sedoheptulose 7-phosphate <=> D-glycero-alpha-D-manno-Heptose 7-phosphate (R09769, EC 5.3.1.28). Catalysed by D-sedoheptulose 7-phosphate isomerase: F543_9400.
2. D-glycero-alpha-D-manno-Heptose 7-phosphate => D-glycero-alpha-D-manno-Heptose 1,7-bisphosphate. Reaction R09770. No gene is listed for this step.
3. D-glycero-alpha-D-manno-Heptose 1,7-bisphosphate => D-glycero-alpha-D-manno-Heptose 1-phosphate. D-glycero-alpha-D-manno-Heptose 1,7-bisphosphate + H2O <=> D-glycero-alpha-D-manno-Heptose 1-phosphate + Orthophosphate (R09771, EC 3.1.3.83). Catalysed by D-glycero-D-manno-heptose 1,7-bisphosphate phosphatase: F543_10190.
4. D-glycero-alpha-D-manno-Heptose 1-phosphate => GDP-D-glycero-alpha-D-manno-heptose. Reaction R09772. No gene is listed for this step.

Further reactions
- N-Acetyl-D-mannosamine => N-Acetyl-D-mannosamine 6-phosphate. ATP + N-Acetyl-D-mannosamine <=> ADP + N-Acetyl-D-mannosamine 6-phosphate (R02705, EC 2.7.1.60). Catalysed by N-acylmannosamine kinase: F543_4150.
- N-Acetylneuraminate <=> CMP-N-acetylneuraminate. CTP + N-Acetylneuraminate <=> Diphosphate + CMP-N-acetylneuraminate (R01117, EC 2.7.7.43). Catalysed by N-acylneuraminate cytidylyltransferase: F543_7540.
- N-Glycoloyl-neuraminate <=> CMP-N-glycoloylneuraminate. CTP + N-Glycoloyl-neuraminate <=> Diphosphate + CMP-N-glycoloylneuraminate (R04215, EC 2.7.7.43). Catalysed by N-acylneuraminate cytidylyltransferase: F543_7540.
- N-Acetylneuraminate => N-Acetyl-D-mannosamine. N-Acetylneuraminate <=> N-Acetyl-D-mannosamine + Pyruvate (R01811, EC 4.1.3.3). Catalysed by N-acetylneuraminate lyase: F543_13990.
- D-Glucose 1-phosphate <=> UDP-glucose. UTP + D-Glucose 1-phosphate <=> Diphosphate + UDP-glucose (R00289, EC 2.7.7.9). Catalysed by UTP--glucose-1-phosphate uridylyltransferase: F543_12180.
- N-Acetyl-alpha-D-glucosamine 1-phosphate => UDP-N-acetyl-alpha-D-glucosamine. UTP + N-Acetyl-alpha-D-glucosamine 1-phosphate <=> Diphosphate + UDP-N-acetyl-alpha-D-glucosamine (R00416, EC 2.7.7.23). Catalysed by bifunctional UDP-N-acetylglucosamine pyrophosphorylase / glucosamine-1-phosphate N-acetyltransferase: F543_11570.

Modules complete in this genome
- CMP-KDO biosynthesis, ribulose-5P => CMP-KDO (M00063)
- ADP-LDmanHep biosynthesis, sedoheptulose-7P => ADP-LDmanHep (M00064)
- dTDP-L-Rha biosynthesis, Glc-1P => dTDP-L-Rha (M00793)
- UDP-ManNAcA biosynthesis, UDP-GlcNAc => UDP-ManNAcA (M01014)
- dTDP-D-Fuc4NAc biosynthesis, Glc-1P => dTDP-D-Fuc4NAc (M01025)
